Organism: Rattus norvegicus (translated from human by orthology)
Modification: phosphorylation
Evidence: text mining, prediction, high-throughput screens or automatic expansion of pathway diagrams; not curated as such by hand; the effect may be indirect

Proteins and sites reported downstream:
Erbb2: Tyr1250 [Sparser; PMID 27519953]
Gata1: Ser26 [Sparser; PMID 23717580]
Gsk3b: Ser9 [REACH, Sparser; PMID 23264564, 23519033]
Nos3: Ser1176 [REACH, Sparser; PMID 21347618, 23519033]
Raf1: Ser338 [REACH, Sparser; PMID 15026317]; Tyr341 [BEL-Large-Corpus; PMID 16170185]
Stat3: Tyr705 [REACH, Sparser; PMID 12763138]; Ser727 [REACH, Sparser; PMID 12763138, 24705157, 25728669]

Upstream protein: Epo
Protein name: Erythropoietin